Organism: Citromicrobium JL477, genome GCF_001304795.1 (Alphaproteobacteria); 5 of 8 orthologous groups of one pathway present.

- PdxB, 4-phosphoerythronate dehydrogenase (COG1052; EC 1.1.1.290): WG74_RS10965 (WP_010237518.1, 338 aa)
- dxs, Deoxyxylulose-5-phosphate synthase (COG1154; EC 2.2.1.7): WG74_RS00955 (WP_029140201.1, 640 aa)
- pdxA, 4-hydroxy-L-threonine phosphate dehydrogenase PdxA (COG1995; EC 1.1.1.262): WG74_RS15260 (WP_010234224.1, 295 aa)
- pdxJ, Pyridoxine 5'-phosphate synthase PdxJ (COG0854; EC 2.6.99.2): WG74_RS08795 (WP_100068320.1, 245 aa)
- pdxH, Pyridoxine/pyridoxamine 5'-phosphate oxidase (COG0259; EC 1.4.3.5): WG74_RS03010 (WP_010235594.1, 206 aa)
Not found in this genome: pdxK (COG2240), SNZ1 (COG0214), SNZ2 (COG0311)

Pathway or system: Pyridoxal phosphate biosynthesis.
